Glycerophospholipid metabolism - Desulfoglaeba alkanexedens
KEGG pathway dax00564
Organism: Desulfoglaeba alkanexedens (Prokaryotes > Bacteria > Thermodesulfobacteriota > Desulfoglaeba)
Derived from the reference map by orthology, which does not show that the pathway is active here.
Class: Metabolism > Lipid metabolism

Phosphatidylethanolamine (PE) biosynthesis, PA => PS => PE (module M00093, complete in this genome)
(1) Phosphatidate => CDP-diacylglycerol. CTP + Phosphatidate <=> Diphosphate + CDP-diacylglycerol (R01799, EC 2.7.7.41). Catalysed by phosphatidate cytidylyltransferase: FDQ92_04035.
(2) CDP-diacylglycerol => Phosphatidylserine. CDP-diacylglycerol + L-Serine <=> CMP + Phosphatidylserine (R01800, EC 2.7.8.8). Catalysed by CDP-diacylglycerol---serine O-phosphatidyltransferase: pssA (FDQ92_02900).
(3) Phosphatidylserine => Phosphatidylethanolamine. Phosphatidylserine <=> Phosphatidylethanolamine + CO2 (R02055, EC 4.1.1.65). Catalysed by phosphatidylserine decarboxylase: FDQ92_02905.

Further reactions
  sn-Glycero-3-phosphocholine => sn-Glycerol 3-phosphate + Choline. sn-Glycero-3-phosphocholine + H2O <=> Choline + sn-Glycerol 3-phosphate (R01030, EC 3.1.4.46). Catalysed by glycerophosphoryl diester phosphodiesterase: FDQ92_14060, FDQ92_11695.
  sn-Glycerol 3-phosphate <=> Glycerone phosphate. sn-Glycerol 3-phosphate + NAD+ <=> Glycerone phosphate + NADH + H+ (R00842, EC 1.1.1.94). Catalysed by glycerol-3-phosphate dehydrogenase (NAD(P)+): FDQ92_07460.
  1-Acyl-sn-glycerol 3-phosphate => Phosphatidate. Phosphatidate + CoA <=> 1-Acyl-sn-glycerol 3-phosphate + Acyl-CoA (R02241, EC 2.3.1.51). Catalysed by 1-acyl-sn-glycerol-3-phosphate acyltransferase: FDQ92_09350.
  sn-Glycerol 3-phosphate <=> Glycerone phosphate. sn-Glycerol 3-phosphate + NADP+ <=> Glycerone phosphate + NADPH + H+ (R00844, EC 1.1.1.94). Catalysed by glycerol-3-phosphate dehydrogenase (NAD(P)+): FDQ92_07460.
  sn-Glycerol 3-phosphate => 1-Acyl-sn-glycerol 3-phosphate. sn-Glycerol 3-phosphate + Acyl-CoA <=> 1-Acyl-sn-glycerol 3-phosphate + CoA (R00851, EC 2.3.1.15). Catalysed by glycerol-3-phosphate O-acyltransferase: FDQ92_04425.
  sn-Glycero-3-phosphoethanolamine => Ethanolamine + sn-Glycerol 3-phosphate. sn-Glycero-3-phosphoethanolamine + H2O <=> Ethanolamine + sn-Glycerol 3-phosphate (R01470, EC 3.1.4.46). Catalysed by glycerophosphoryl diester phosphodiesterase: FDQ92_14060, FDQ92_11695.
  CDP-diacylglycerol => Phosphatidylglycerophosphate. CDP-diacylglycerol + sn-Glycerol 3-phosphate <=> CMP + Phosphatidylglycerophosphate (R01801, EC 2.7.8.5). Catalysed by CDP-diacylglycerol---glycerol-3-phosphate 3-phosphatidyltransferase: pgsA (FDQ92_00990), FDQ92_08480.
  Phosphatidylglycerophosphate => Phosphatidylglycerol. Phosphatidylglycerophosphate + H2O <=> Phosphatidylglycerol + Orthophosphate (R02029, EC 3.1.3.27). Catalysed by phosphatidylglycerophosphatase A: FDQ92_07445.
  CDP-diacylglycerol + Phosphatidylglycerol => Cardiolipin. Phosphatidylglycerol + CDP-diacylglycerol <=> Cardiolipin + CMP (R02030, EC 2.7.8.41). Catalysed by cardiolipin synthase (CMP-forming): FDQ92_14410.

Modules complete in this genome
  Phosphatidylethanolamine (PE) biosynthesis, PA => PS => PE (M00093)
